Acetyl-CoA biosynthesis in Anaerobranca gottschalkii DSM 13577

Class: Metabolic intermediate biosynthesis. Proteins placed by automatic annotation (unreviewed entries).

Sub-pathway: acetyl-CoA from acetate
Step 1 of 2: acetate kinase (EC 2.7.2.1). Genes: ackA (SAMN03080614_1005105, A0A1H9YYM2)
  acetate + ATP = acetyl phosphate + ADP [RHEA:11352]
